# Phytohormone action > strigolactone > biosynthesis > carotenoid isomerase (DWARF27)

Organism: Musa acuminata
Source: MapMan bin assignment (PLAZA 5.0)

Genes assigned to this bin (2):
- Ma02_g10810
- Ma01_g07570

Identifier: 11.9.1.1
Parent bin: Phytohormone action > strigolactone > biosynthesis
